4-amino-4-deoxy-alpha-L-arabinose undecaprenyl phosphate biosynthesis in Candidatus Regiella insecticola 5.15

Class: Glycolipid biosynthesis. Proteins placed by automatic annotation (unreviewed entries).

Sub-pathway: 4-amino-4-deoxy-alpha-L-arabinose undecaprenyl phosphate from UDP-4-deoxy-4-formamido-beta-L-arabinose and undecaprenyl phosphate
Step 1 of 2: undecaprenyl-phosphate 4-deoxy-4-formamido-L-arabinose transferase (EC 2.4.2.53). Genes: arnC (Rin_00002550, G2GWW8)
  UDP-4-deoxy-4-formamido-beta-L-arabinose + di-trans,octa-cis-undecaprenyl phosphate = 4-deoxy-4-formamido-alpha-L-arabinopyranosyl di-trans,octa-cis-undecaprenyl phosphate + UDP [RHEA:27722]
Step 2 of 2: 4-deoxy-4-formamido-L-arabinose-phosphoundecaprenol deformylase (EC 3.5.1.n3). Genes: arnD (Rin_00002530, G2GWW6)
  4-deoxy-4-formamido-alpha-L-arabinopyranosyl di-trans,octa-cis-undecaprenyl phosphate + H2O = 4-amino-4-deoxy-alpha-L-arabinopyranosyl di-trans,octa-cis-undecaprenyl phosphate + formate [RHEA:27734]
